Pathway: Toll and Imd signaling pathway - Lynx rufus (bobcat)
KEGG pathway lruf04624
Organism: Lynx rufus (bobcat) (Eukaryotes > Animals > Mammals > Carnivora)
Derived from the reference map by orthology, which does not show that the pathway is active here.
Class: Organismal Systems > Immune system

## Interactions and regulation (reference wiring, genes placed by orthology)
IRAK4 binds MYD88 and IRAK1.
IRAK1 phosphorylates NFKBIA.
NFKBIA binds REL.
BTRC/FBXW11 activates NFKBIA by ubiquitination.
DUOX1/DUOX2 activates Hydrogen peroxide.
MAP3K4 activates MAP2K3 by phosphorylation.
MAP2K3 activates MAPK12 group (MAPK12, MAPK11, MAPK14, MAPK13) by phosphorylation.
MAPK12 group activates ATF2 by phosphorylation.
UBE2D1/UBE2D2/UBE2D3 binds UBE2V1 group (UBE2V1, UBE2V2, 124507927 [UBE2V], 124511248 [UBE2V], 124516628 [UBE2V], 124520424 [UBE2V], 124524279 [UBE2V]) and BIRC2/124506366 [BIRC2_3].
UBE2V1 group binds UBE2N/124509930 [UBE2N]/124521774 [UBE2N].
BIRC2/124506366 [BIRC2_3] binds UBE2N/124509930 [UBE2N]/124521774 [UBE2N].
BIRC2/124506366 [BIRC2_3] binds CASP8 (ubiquitination).
CASP8 binds FADD.
MAP3K7 activates MAP2K7 by phosphorylation.
MAP3K7 binds TAB2.
MAP2K7 activates MAPK8/MAPK9/MAPK10 by phosphorylation.
IKBKB activates NFKB1 by phosphorylation.
FAF1 inhibits NFKB1.

## Genes
124528681: peptidoglycan recognition protein 4-like [K01446]
FADD (124505197): FAS-associated death domain protein [K02373]
NFKB1 (124520800): nuclear factor NF-kappa-B p105 subunit [K02580]
BTRC (124507074): F-box/WD repeat-containing protein 1A-like isoform X1 [K03362]
FBXW11 (124520343): F-box/WD repeat-containing protein 11 isoform X1 [K03362]
CASP8 (124515468): caspase 8 [K04398; EC 3.4.22.61]
TAB2 (124528760): TAK1-binding protein 2 [K04404]
MAP3K7 (124528290): mitogen-activated protein kinase kinase kinase 7 isoform X1 [K04427; EC 2.7.11.25]
MAP3K4 (124528221): mitogen-activated protein kinase kinase kinase 4-like isoform X1 [K04428; EC 2.7.11.25]
MAP2K7 (124523965): dual specificity mitogen-activated protein kinase kinase 7 isoform X1 [K04431; EC 2.7.12.2]
MAP2K3 (124519494): dual specificity mitogen-activated protein kinase kinase 3 isoform X1 [K04432; EC 2.7.12.2]
MAPK8 (124506951): mitogen-activated protein kinase 8 isoform X1 [K04440; EC 2.7.11.24]
MAPK9 (124514653): mitogen-activated protein kinase 9 isoform X1 [K04440; EC 2.7.11.24]
MAPK10 (124520648): mitogen-activated protein kinase 10 isoform X1 [K04440; EC 2.7.11.24]
MAPK12 (124501588): mitogen-activated protein kinase 12 [K04441; EC 2.7.11.24]
MAPK11 (124502315): mitogen-activated protein kinase 11 isoform X1 [K04441; EC 2.7.11.24]
MAPK14 (124528014): mitogen-activated protein kinase 14 isoform X1 [K04441; EC 2.7.11.24]
MAPK13 (124528088): mitogen-activated protein kinase 13 isoform X1 [K04441; EC 2.7.11.24]
JUN (124516273): transcription factor AP-1 [K04448]
ATF2 (124514138): cyclic AMP-dependent transcription factor ATF-2 [K04450]
MYD88 (124526006): myeloid differentiation primary response protein MyD88 [K04729]
IRAK1 (124525860): interleukin-1 receptor-associated kinase 1-like isoform X1 [K04730; EC 2.7.11.1]
IRAK4 (124501320): interleukin-1 receptor-associated kinase 4 isoform X1 [K04733; EC 2.7.11.1]
NFKBIA (124508912): NF-kappa-B inhibitor alpha [K04734]
UBE2D1 (124506825): ubiquitin-conjugating enzyme E2 D1 [K06689; EC 2.3.2.23]
UBE2D2 (124516310): ubiquitin-conjugating enzyme E2 D2 [K06689; EC 2.3.2.23]
UBE2D3 (124520505): ubiquitin-conjugating enzyme E2 D3 isoform X1 [K06689; EC 2.3.2.23]
IKBKB (124521298): inhibitor of nuclear factor kappa-B kinase subunit beta isoform X1 [K07209; EC 2.7.11.10]
REL (124503589): c-Rel proto-oncogene protein [K09254]
ANK2 (124520206): ankyrin-2-like isoform X1 [K09255]
UBE2N (124502137): ubiquitin-conjugating enzyme E2 N [K10580; EC 2.3.2.23]
124509930: ubiquitin-conjugating enzyme E2 N-like [K10580; EC 2.3.2.23]
124521774: ubiquitin-conjugating enzyme E2 N-like [K10580; EC 2.3.2.23]
UBE2V1 (124502886): ubiquitin-conjugating enzyme E2 variant 1 isoform X1 [K10704]
UBE2V2 (124507637): ubiquitin-conjugating enzyme E2 variant 2 isoform X1 [K10704]
124507927: LOW QUALITY PROTEIN: ubiquitin-conjugating enzyme E2 variant 2-like [K10704]
124511248: ubiquitin-conjugating enzyme E2 variant 1-like [K10704]
124516628: ubiquitin-conjugating enzyme E2 variant 1-like isoform X1 [K10704]
124520424: ubiquitin-conjugating enzyme E2 variant 2-like [K10704]
124524279: ubiquitin-conjugating enzyme E2 variant 1 [K10704]
DUOX1 (124508067): dual oxidase 1 [K13411; EC 1.6.3.1, 1.11.1.-]
DUOX2 (124508070): dual oxidase 2 isoform X1 [K13411; EC 1.6.3.1, 1.11.1.-]
BIRC2 (124504870): baculoviral IAP repeat-containing protein 2/3 [K16060]
124506366: baculoviral IAP repeat-containing protein 2/3 [K16060]
FAF1 (124516525): FAS-associated factor 1 [K20703]
